Organism: Thermomonas fusca. Proteins placed by automatic annotation (unreviewed entries).

Sub-pathway: 5-phospho-alpha-D-ribose 1-diphosphate from D-ribose 5-phosphate (route I)
Step 1 of 1: ribose-phosphate diphosphokinase (EC 2.7.6.1). Genes: prs (E5S66_10835, A0A5R9PD35)
  D-ribose 5-phosphate + ATP = 5-phospho-alpha-D-ribose 1-diphosphate + AMP + H(+) [RHEA:15609]

Not placed at a step:
Member: phosphopentomutase (EC 5.4.2.7). Genes: deoB (E5S66_06965, A0A5R9PFE8)
  alpha-D-ribose 1-phosphate = D-ribose 5-phosphate [RHEA:18793]
  2-deoxy-alpha-D-ribose 1-phosphate = 2-deoxy-D-ribose 5-phosphate [RHEA:27658]

Pathway: 5-phospho-alpha-D-ribose 1-diphosphate biosynthesis (metabolic intermediate biosynthesis) in Thermomonas fusca.
